Vitamins and Cofactor Biosynthesis in Herbaspirillum rhizosphaerae UMS 37
Subsystem of EMBL GEMs Herbaspirillum rhizosphaerae UMS 37, a genome-scale metabolic model of Herbaspirillum rhizosphaerae UMS 37. It holds 6 reactions and 4 genes.
The model file names no subsystems; reactions are grouped by the subsystem or pathway that their identifiers have in BiGG, VMH, KEGG or MetaCyc, so a group may be only a fragment of its pathway.

1. Acyl Carrier Protein Synthase (ACPS), EC 3.6.1.-
   Coenzyme A + H2O => 2 H+ + Pantetheine 4'-phosphate + Adenosine 3',5'-bisphosphate  (cytosol)
   Genes: WP_050475937.1

2. Hydroxymethylpyrimidine kinase (CTP) (HMPK2)
   4-Amino-5-hydroxymethyl-2-methylpyrimidine + CTP => 4-Amino-2-methyl-5-phosphomethylpyrimidine + CDP + H+  (cytosol)
   Genes: WP_050480122.1

3. Hydroxymethylpyrimidine kinase (UTP) (HMPK3)
   4-Amino-5-hydroxymethyl-2-methylpyrimidine + UTP => 4-Amino-2-methyl-5-phosphomethylpyrimidine + H+ + UDP  (cytosol)
   Genes: WP_050480122.1

4. Hydroxymethylpyrimidine kinase (GTP) (HMPK4)
   4-Amino-5-hydroxymethyl-2-methylpyrimidine + GTP => 4-Amino-2-methyl-5-phosphomethylpyrimidine + GDP + H+  (cytosol)
   Genes: WP_050480122.1

5. 2C-methyl-D-erythritol 2,4 cyclodiphosphate dehydratase (MECDPDH4)
   2-C-methyl-D-erythritol 2,4-cyclodiphosphate + H+ + Ferredoxin (reduced form 4:2) => 1-hydroxy-2-methyl-2-(E)-butenyl 4-diphosphate + H2O + Ferredoxin (oxidized form 4:2)  (cytosol)
   Genes: WP_050477229.1

6. Phosphopantothenate-cysteine ligase (PPNCL), EC 6.3.2.5
   D-4'-Phosphopantothenate + CTP + L-Cysteine => N-((R)-4-Phosphopantothenoyl)-L-cysteine + CDP + H+ + Phosphate  (cytosol)
   Genes: WP_050475704.1

Genes: WP_050475937.1, WP_050480122.1, WP_050477229.1, WP_050475704.1